Siroheme biosynthesis in Cryobacterium fucosi

Class: Porphyrin-containing compound metabolism. Proteins placed by automatic annotation (unreviewed entries).

Sub-pathway: sirohydrochlorin from precorrin-2
Step 1 of 1: precorrin-2 dehydrogenase (EC 1.3.1.76). Genes: cobA (E3T48_13545, A0A4R9B1U6)
  precorrin-2 + NAD(+) = sirohydrochlorin + NADH + 2 H(+) [RHEA:15613]
